Biotin metabolism - Spironucleus salmonicida
KEGG pathway ssao00780
Organism: Spironucleus salmonicida (Eukaryotes > Protists > Metamonada > Diplomonads)
Derived from the reference map by orthology, which does not show that the pathway is active here.
Only part of this genome's gene assignments is listed here.
Class: Metabolism > Metabolism of cofactors and vitamins

[Reactions]
  Biotin => Biotinyl-5'-AMP. ATP + Biotin <=> Diphosphate + Biotinyl-5'-AMP (R01074, EC 6.3.4.15). Catalysed by BirA family transcriptional regulator, biotin operon repressor / biotin---[acetyl-CoA-carboxylase] ligase: SS50377_23928 (94297951), SS50377_23934 (94297957), SS50377_23941 (94297964).
  Biotinyl-5'-AMP => Holo-[carboxylase]. Biotinyl-5'-AMP + Apo-[carboxylase] <=> AMP + Holo-[carboxylase] (R05145, EC 6.3.4.15). Catalysed by BirA family transcriptional regulator, biotin operon repressor / biotin---[acetyl-CoA-carboxylase] ligase: SS50377_23928, SS50377_23934, SS50377_23941.
